Glycerol degradation via glycerol kinase pathway in Luteipulveratus mongoliensis

Class: Polyol metabolism. Proteins placed by automatic annotation (unreviewed entries).

Sub-pathway: sn-glycerol 3-phosphate from glycerol
Step 1 of 1: glycerol kinase (EC 2.7.1.30). Genes: glpK (VV02_24645, A0A0K1JNK2)
  glycerol + ATP = sn-glycerol 3-phosphate + ADP + H(+) [RHEA:21644]
